MapMan bin: Cell wall organisation
Species: Hordeum vulgare
Database: MapMan bin assignment (PLAZA 5.0)
Identifier: 21
Child terms with annotated genes: Cell wall organisation > cellulose (49); Cell wall organisation > Casparian strip formation (4); Cell wall organisation > hemicellulose (149); Cell wall organisation > pectin (128); Cell wall organisation > cell wall proteins (109); Cell wall organisation > cell wall hydroxycinnamic acids (3); Cell wall organisation > lignin (62); Cell wall organisation > callose (18); Cell wall organisation > sporopollenin (16); Cell wall organisation > cutin and suberin (87)

Cell wall organisation > cellulose (49):
- Horvu_MOREX_2H01G220700
- Horvu_MOREX_2H01G220800
- Horvu_MOREX_1H01G398500
- Horvu_MOREX_2H01G786300
- Horvu_MOREX_5H01G432900
- Horvu_MOREX_5H01G649400
- Horvu_MOREX_6H01G565600
- Horvu_MOREX_4H01G120800
- Horvu_MOREX_6H01G454500
- Horvu_MOREX_4H01G298900
- Horvu_MOREX_3H01G203800
- Horvu_MOREX_1H01G554800
- Horvu_MOREX_5H01G391600
- Horvu_MOREX_5H01G570300
- Horvu_MOREX_2H01G748600
- Horvu_MOREX_5H01G371400
- Horvu_MOREX_2H01G462100
- Horvu_MOREX_6H01G034000
- Horvu_MOREX_3H01G189500
- Horvu_MOREX_7H01G149900
- Horvu_MOREX_7H01G209000
- Horvu_MOREX_7H01G442600
- Horvu_MOREX_2H01G518500
- Horvu_MOREX_1H01G248100
- Horvu_MOREX_1H01G001100
- Horvu_MOREX_2H01G564400
- Horvu_MOREX_1H01G516100
- Horvu_MOREX_2H01G097800
- Horvu_MOREX_4H01G340100
- Horvu_MOREX_2H01G155600
- Horvu_MOREX_7H01G239400
- Horvu_MOREX_1H01G173900
- Horvu_MOREX_3H01G430400
- Horvu_MOREX_5H01G703200
- Horvu_MOREX_7H01G367200
- Horvu_MOREX_1H01G049600
- Horvu_MOREX_4H01G093600
- Horvu_MOREX_4H01G274200
- Horvu_MOREX_5H01G277300
- Horvu_MOREX_7H01G311100
- Horvu_MOREX_6H01G419700
- Horvu_MOREX_2H01G113700
- Horvu_MOREX_3H01G052200
- Horvu_MOREX_6H01G088400
- Horvu_MOREX_4H01G069500
- Horvu_MOREX_5H01G160000
- Horvu_MOREX_2H01G450400
- Horvu_MOREX_2H01G279200
- Horvu_MOREX_5H01G570200

Cell wall organisation > Casparian strip formation (4):
Horvu_MOREX_1H01G388700, Horvu_MOREX_7H01G450800, Horvu_MOREX_6H01G523300, Horvu_MOREX_2H01G540300

Cell wall organisation > hemicellulose (149):
Horvu_MOREX_1H01G336300, Horvu_MOREX_5H01G004700, Horvu_MOREX_1H01G086400, Horvu_MOREX_3H01G353900, Horvu_MOREX_1H01G415100, Horvu_MOREX_3H01G449200, Horvu_MOREX_4H01G023300, Horvu_MOREX_2H01G085700, Horvu_MOREX_4H01G394100, Horvu_MOREX_3H01G426600, Horvu_MOREX_7H01G396200, Horvu_MOREX_1H01G495200, Horvu_MOREX_4H01G402500, Horvu_MOREX_4H01G000400, Horvu_MOREX_7H01G524100, Horvu_MOREX_5H01G226500, Horvu_MOREX_5H01G586900, Horvu_MOREX_7H01G196100, Horvu_MOREX_3H01G164200, Horvu_MOREX_6H01G491500, Horvu_MOREX_3H01G599600, Horvu_MOREX_2H01G284300, Horvu_MOREX_5H01G335900, Horvu_MOREX_4H01G285100, Horvu_MOREX_7H01G616600,
Horvu_MOREX_5H01G668200, Horvu_MOREX_3H01G340600, Horvu_MOREX_2H01G283500, Horvu_MOREX_2H01G426400, Horvu_MOREX_5H01G668100, Horvu_MOREX_6H01G491100, Horvu_MOREX_3H01G051000, Horvu_MOREX_1H01G322200, Horvu_MOREX_1H01G595600, Horvu_MOREX_3H01G501200, Horvu_MOREX_7H01G222100, Horvu_MOREX_4H01G537800, Horvu_MOREX_2H01G283900, Horvu_MOREX_5H01G626600, Horvu_MOREX_4H01G293500, Horvu_MOREX_5H01G687600, Horvu_MOREX_7H01G430700, Horvu_MOREX_2H01G085800, Horvu_MOREX_3H01G499600, Horvu_MOREX_7H01G030200, Horvu_MOREX_1H01G199400, Horvu_MOREX_1H01G400600, Horvu_MOREX_6H01G308700, Horvu_MOREX_5H01G253400, Horvu_MOREX_5H01G667600,
Horvu_MOREX_2H01G449300, Horvu_MOREX_2H01G284200, Horvu_MOREX_3H01G001900, Horvu_MOREX_3H01G671100, Horvu_MOREX_4H01G548700, Horvu_MOREX_7H01G216600, Horvu_MOREX_4H01G098700, Horvu_MOREX_7H01G127300, Horvu_MOREX_4H01G312300, Horvu_MOREX_1H01G203100, Horvu_MOREX_1H01G415600, Horvu_MOREX_4H01G186400, Horvu_MOREX_1H01G430800, Horvu_MOREX_3H01G541700, Horvu_MOREX_5H01G336000, Horvu_MOREX_2H01G704600, Horvu_MOREX_2H01G188300, Horvu_MOREX_5H01G110600, Horvu_MOREX_5H01G390000, Horvu_MOREX_6H01G505500, Horvu_MOREX_7H01G734300, Horvu_MOREX_4H01G294400, Horvu_MOREX_4H01G323500, Horvu_MOREX_1H01G522200, Horvu_MOREX_2H01G142300,
Horvu_MOREX_3H01G599400, Horvu_MOREX_2H01G667700, Horvu_MOREX_4H01G021300, Horvu_MOREX_6H01G265500, Horvu_MOREX_6H01G491300, Horvu_MOREX_1H01G376700, Horvu_MOREX_4H01G509500, Horvu_MOREX_3H01G050900, Horvu_MOREX_7H01G729200, Horvu_MOREX_5H01G626300, Horvu_MOREX_1H01G329700, Horvu_MOREX_7H01G196000, Horvu_MOREX_7H01G230100, Horvu_MOREX_4H01G308600, Horvu_MOREX_6H01G124000, Horvu_MOREX_3H01G518400, Horvu_MOREX_7H01G473200, Horvu_MOREX_6H01G490300, Horvu_MOREX_7H01G196700, Horvu_MOREX_3H01G448700, Horvu_MOREX_4H01G551400, Horvu_MOREX_2H01G556100, Horvu_MOREX_4H01G452500, Horvu_MOREX_2H01G038500, Horvu_MOREX_4H01G300100,
Horvu_MOREX_5H01G394400, Horvu_MOREX_3H01G025200, Horvu_MOREX_3H01G501100, Horvu_MOREX_6H01G179500, Horvu_MOREX_3H01G506900, Horvu_MOREX_6H01G505400, Horvu_MOREX_7H01G505400, Horvu_MOREX_1H01G588900, Horvu_MOREX_7H01G550100, Horvu_MOREX_7H01G136500, Horvu_MOREX_6H01G491000, Horvu_MOREX_3H01G652600, Horvu_MOREX_6H01G478200, Horvu_MOREX_5H01G261100, Horvu_MOREX_4H01G299000, Horvu_MOREX_2H01G143100, Horvu_MOREX_6H01G229500, Horvu_MOREX_3H01G018700, Horvu_MOREX_4H01G462600, Horvu_MOREX_7H01G625100, Horvu_MOREX_7H01G605900, Horvu_MOREX_3H01G599900, Horvu_MOREX_3H01G568800, Horvu_MOREX_2H01G283600, Horvu_MOREX_1H01G379000,
Horvu_MOREX_3H01G034400, Horvu_MOREX_7H01G196400, Horvu_MOREX_7H01G546600, Horvu_MOREX_2H01G576800, Horvu_MOREX_5H01G475200, Horvu_MOREX_7H01G474400, Horvu_MOREX_4H01G244000, Horvu_MOREX_5H01G228600, Horvu_MOREX_2H01G238700, Horvu_MOREX_2H01G577100, Horvu_MOREX_1H01G496900, Horvu_MOREX_2H01G163700, Horvu_MOREX_5H01G263100, Horvu_MOREX_7H01G196500, Horvu_MOREX_7H01G550300, Horvu_MOREX_5H01G438400, Horvu_MOREX_7H01G293700, Horvu_MOREX_2H01G089500, Horvu_MOREX_3H01G367400, Horvu_MOREX_1H01G556700, Horvu_MOREX_5H01G460200, Horvu_MOREX_7H01G272100, Horvu_MOREX_1H01G150400, Horvu_MOREX_5H01G146400

Cell wall organisation > pectin (128):
- Horvu_MOREX_1H01G303200
- Horvu_MOREX_6H01G464900
- Horvu_MOREX_4H01G079100
- Horvu_MOREX_2H01G266200
- Horvu_MOREX_4H01G187600
- Horvu_MOREX_5H01G482000
- Horvu_MOREX_6H01G259300
- Horvu_MOREX_5H01G047300
- Horvu_MOREX_3H01G693400
- Horvu_MOREX_7H01G153000
- Horvu_MOREX_4H01G186600
- Horvu_MOREX_3H01G501300
- Horvu_MOREX_4H01G028200
- Horvu_MOREX_4H01G280700
- Horvu_MOREX_7H01G049800
- Horvu_MOREX_2H01G608300
- Horvu_MOREX_2H01G137600
- Horvu_MOREX_4H01G347000
- Horvu_MOREX_7H01G278900
- Horvu_MOREX_4H01G344700
- Horvu_MOREX_4H01G024800
- Horvu_MOREX_3H01G715700
- Horvu_MOREX_3H01G136300
- Horvu_MOREX_2H01G479700
- Horvu_MOREX_3H01G334400
- Horvu_MOREX_2H01G107100
- Horvu_MOREX_2H01G183500
- Horvu_MOREX_7H01G088100
- Horvu_MOREX_6H01G414300
- Horvu_MOREX_1H01G036300
- Horvu_MOREX_5H01G682500
- Horvu_MOREX_7H01G438100
- Horvu_MOREX_1H01G022200
- Horvu_MOREX_2H01G528000
- Horvu_MOREX_1H01G373800
- Horvu_MOREX_4H01G392100
- Horvu_MOREX_5H01G250100
- Horvu_MOREX_6H01G529100
- Horvu_MOREX_3H01G568700
- Horvu_MOREX_3H01G105700
- Horvu_MOREX_2H01G457300
- Horvu_MOREX_3H01G470800
- Horvu_MOREX_2H01G122300
- Horvu_MOREX_2H01G114000
- Horvu_MOREX_2H01G548500
- Horvu_MOREX_4H01G187700
- Horvu_MOREX_4H01G273500
- Horvu_MOREX_2H01G595200
- Horvu_MOREX_1H01G402400
- Horvu_MOREX_3H01G214900
- Horvu_MOREX_4H01G274500
- Horvu_MOREX_7H01G089500
- Horvu_MOREX_2H01G717200
- Horvu_MOREX_4H01G433300
- Horvu_MOREX_4H01G428600
- Horvu_MOREX_4H01G119300
- Horvu_MOREX_3H01G715600
- Horvu_MOREX_5H01G223400
- Horvu_MOREX_7H01G499900
- Horvu_MOREX_2H01G095100
- Horvu_MOREX_6H01G371400
- Horvu_MOREX_5H01G649100
- Horvu_MOREX_3H01G231400
- Horvu_MOREX_6H01G020100
- Horvu_MOREX_6H01G425900
- Horvu_MOREX_2H01G216100
- Horvu_MOREX_6H01G255400
- Horvu_MOREX_6H01G169600
- Horvu_MOREX_5H01G649300
- Horvu_MOREX_3H01G715200
- Horvu_MOREX_2H01G158000
- Horvu_MOREX_3H01G716000
- Horvu_MOREX_1H01G240800
- Horvu_MOREX_3H01G710500
- Horvu_MOREX_6H01G444400
- Horvu_MOREX_5H01G244600
- Horvu_MOREX_5H01G141600
- Horvu_MOREX_5H01G724300
- Horvu_MOREX_1H01G359500
- Horvu_MOREX_1H01G489700
- Horvu_MOREX_1H01G525600
- Horvu_MOREX_1H01G108900
- Horvu_MOREX_3H01G065500
- Horvu_MOREX_7H01G035500
- Horvu_MOREX_4H01G187800
- Horvu_MOREX_3H01G301800
- Horvu_MOREX_6H01G183300
- Horvu_MOREX_1H01G560200
- Horvu_MOREX_4H01G180700
- Horvu_MOREX_1H01G487400
- Horvu_MOREX_7H01G551500
- Horvu_MOREX_2H01G718400
- Horvu_MOREX_3H01G715800
- Horvu_MOREX_2H01G555900
- Horvu_MOREX_2H01G107200
- Horvu_MOREX_4H01G425100
- Horvu_MOREX_3H01G335800
- Horvu_MOREX_1H01G604300
- Horvu_MOREX_7H01G348700
- Horvu_MOREX_5H01G410800
- Horvu_MOREX_1H01G592700
- Horvu_MOREX_2H01G581100
- Horvu_MOREX_5H01G249800
- Horvu_MOREX_1H01G049100
- Horvu_MOREX_4H01G176100
- Horvu_MOREX_1H01G339800
- Horvu_MOREX_4H01G172800
- Horvu_MOREX_1H01G414500
- Horvu_MOREX_7H01G254400
- Horvu_MOREX_2H01G097900
- Horvu_MOREX_1H01G517700
- Horvu_MOREX_3H01G459100
- Horvu_MOREX_2H01G157900
- Horvu_MOREX_5H01G682400
- Horvu_MOREX_5H01G638900
- Horvu_MOREX_5H01G589300
- Horvu_MOREX_2H01G621900
- Horvu_MOREX_7H01G185500
- Horvu_MOREX_2H01G017700
- Horvu_MOREX_6H01G521100
- Horvu_MOREX_7H01G177900
- Horvu_MOREX_5H01G363600
- Horvu_MOREX_4H01G299500
- Horvu_MOREX_2H01G110400
- Horvu_MOREX_7H01G132400
- Horvu_MOREX_2H01G137500
- Horvu_MOREX_7H01G503500
- Horvu_MOREX_5H01G059400

Cell wall organisation > cell wall proteins (109):
Horvu_MOREX_2H01G576700, Horvu_MOREX_3H01G208500, Horvu_MOREX_6H01G357700, Horvu_MOREX_4H01G491000, Horvu_MOREX_2H01G360300, Horvu_MOREX_3H01G223100, Horvu_MOREX_7H01G547300, Horvu_MOREX_2H01G064300, Horvu_MOREX_5H01G608700, Horvu_MOREX_3H01G250800, Horvu_MOREX_1H01G446900, Horvu_MOREX_5H01G442200, Horvu_MOREX_3H01G496200, Horvu_MOREX_2H01G492000, Horvu_MOREX_3H01G462800, Horvu_MOREX_3H01G208400, Horvu_MOREX_5H01G283800, Horvu_MOREX_1H01G158600, Horvu_MOREX_5H01G642300, Horvu_MOREX_7H01G375000, Horvu_MOREX_6H01G472100, Horvu_MOREX_1H01G040400, Horvu_MOREX_3H01G360900, Horvu_MOREX_3H01G222500, Horvu_MOREX_3H01G139200,
Horvu_MOREX_5H01G616300, Horvu_MOREX_1H01G060800, Horvu_MOREX_7H01G665300, Horvu_MOREX_5H01G411800, Horvu_MOREX_5H01G619600, Horvu_MOREX_5H01G642200, Horvu_MOREX_3H01G208800, Horvu_MOREX_6H01G108800, Horvu_MOREX_5H01G615400, Horvu_MOREX_5H01G676300, Horvu_MOREX_3H01G033100, Horvu_MOREX_5H01G615700, Horvu_MOREX_3H01G532000, Horvu_MOREX_7H01G419000, Horvu_MOREX_5H01G615500, Horvu_MOREX_6H01G443600, Horvu_MOREX_6H01G127500, Horvu_MOREX_3H01G307500, Horvu_MOREX_4H01G483800, Horvu_MOREX_3H01G463100, Horvu_MOREX_1H01G327000, Horvu_MOREX_3H01G208700, Horvu_MOREX_5H01G714400, Horvu_MOREX_5H01G642500, Horvu_MOREX_7H01G432300,
Horvu_MOREX_4H01G384900, Horvu_MOREX_1H01G062900, Horvu_MOREX_4H01G412500, Horvu_MOREX_4H01G482800, Horvu_MOREX_7H01G153100, Horvu_MOREX_2H01G239900, Horvu_MOREX_6H01G398000, Horvu_MOREX_7H01G555400, Horvu_MOREX_7H01G574300, Horvu_MOREX_1H01G326900, Horvu_MOREX_4H01G225600, Horvu_MOREX_7H01G298500, Horvu_MOREX_2H01G517900, Horvu_MOREX_5H01G615600, Horvu_MOREX_5H01G641000, Horvu_MOREX_3H01G463400, Horvu_MOREX_5H01G049600, Horvu_MOREX_1H01G564800, Horvu_MOREX_3H01G486100, Horvu_MOREX_7H01G255400, Horvu_MOREX_3H01G117600, Horvu_MOREX_4H01G416600, Horvu_MOREX_4H01G123600, Horvu_MOREX_3H01G548900, Horvu_MOREX_5H01G421900,
Horvu_MOREX_2H01G492100, Horvu_MOREX_1H01G439400, Horvu_MOREX_2H01G603100, Horvu_MOREX_2H01G570800, Horvu_MOREX_1H01G327200, Horvu_MOREX_4H01G416200, Horvu_MOREX_1H01G332400, Horvu_MOREX_5H01G640100, Horvu_MOREX_3H01G631400, Horvu_MOREX_4H01G416500, Horvu_MOREX_3H01G463500, Horvu_MOREX_5H01G724000, Horvu_MOREX_2H01G355000, Horvu_MOREX_2H01G555300, Horvu_MOREX_5H01G714200, Horvu_MOREX_1H01G090500, Horvu_MOREX_4H01G277400, Horvu_MOREX_5H01G714500, Horvu_MOREX_5H01G550800, Horvu_MOREX_2H01G391000, Horvu_MOREX_1H01G463900, Horvu_MOREX_1H01G175600, Horvu_MOREX_5H01G736800, Horvu_MOREX_4H01G457700, Horvu_MOREX_4H01G418500,
Horvu_MOREX_2H01G392500, Horvu_MOREX_3H01G496300, Horvu_MOREX_7H01G018100, Horvu_MOREX_4H01G418300, Horvu_MOREX_3H01G462900, Horvu_MOREX_5H01G628600, Horvu_MOREX_4H01G482600, Horvu_MOREX_4H01G416400, Horvu_MOREX_4H01G031300

Cell wall organisation > cell wall hydroxycinnamic acids (3):
- Horvu_MOREX_1H01G433400
- Horvu_MOREX_3H01G575400
- Horvu_MOREX_7H01G496600

Cell wall organisation > lignin (62):
Horvu_MOREX_1H01G114300, Horvu_MOREX_1H01G286700, Horvu_MOREX_1H01G286800, Horvu_MOREX_1H01G297600, Horvu_MOREX_1H01G433500, Horvu_MOREX_1H01G464500, Horvu_MOREX_1H01G465000, Horvu_MOREX_2H01G275800, Horvu_MOREX_2H01G447900, Horvu_MOREX_2H01G521800, Horvu_MOREX_2H01G538600, Horvu_MOREX_2H01G538800, Horvu_MOREX_2H01G538900, Horvu_MOREX_2H01G563500, Horvu_MOREX_2H01G677800, Horvu_MOREX_2H01G697100, Horvu_MOREX_3H01G090300, Horvu_MOREX_3H01G240800, Horvu_MOREX_3H01G240900, Horvu_MOREX_3H01G241000, Horvu_MOREX_3H01G241200, Horvu_MOREX_3H01G241400, Horvu_MOREX_3H01G396200, Horvu_MOREX_3H01G478700, Horvu_MOREX_3H01G530200,
Horvu_MOREX_3H01G530800, Horvu_MOREX_3H01G531100, Horvu_MOREX_3H01G627400, Horvu_MOREX_3H01G717300, Horvu_MOREX_4H01G178200, Horvu_MOREX_4H01G280200, Horvu_MOREX_4H01G329600, Horvu_MOREX_4H01G398000, Horvu_MOREX_5H01G098100, Horvu_MOREX_5H01G098500, Horvu_MOREX_5H01G098700, Horvu_MOREX_5H01G098800, Horvu_MOREX_5H01G279800, Horvu_MOREX_5H01G375600, Horvu_MOREX_5H01G417900, Horvu_MOREX_5H01G529500, Horvu_MOREX_6H01G011800, Horvu_MOREX_6H01G194200, Horvu_MOREX_6H01G235400, Horvu_MOREX_6H01G332000, Horvu_MOREX_6H01G358300, Horvu_MOREX_6H01G468200, Horvu_MOREX_6H01G534600, Horvu_MOREX_6H01G567100, Horvu_MOREX_6H01G567200,
Horvu_MOREX_6H01G567700, Horvu_MOREX_7H01G065400, Horvu_MOREX_7H01G107900, Horvu_MOREX_7H01G140900, Horvu_MOREX_7H01G166600, Horvu_MOREX_7H01G166900, Horvu_MOREX_7H01G221700, Horvu_MOREX_7H01G288900, Horvu_MOREX_7H01G289400, Horvu_MOREX_7H01G477000, Horvu_MOREX_7H01G491200, Horvu_MOREX_7H01G574500

Cell wall organisation > callose (18):
Horvu_MOREX_3H01G343800, Horvu_MOREX_4H01G380000, Horvu_MOREX_5H01G266000, Horvu_MOREX_2H01G737300, Horvu_MOREX_2H01G681100, Horvu_MOREX_7H01G734100, Horvu_MOREX_2H01G314600, Horvu_MOREX_7H01G163400, Horvu_MOREX_3H01G434800, Horvu_MOREX_6H01G610900, Horvu_MOREX_4H01G490900, Horvu_MOREX_3H01G267200, Horvu_MOREX_4H01G509800, Horvu_MOREX_7H01G025500, Horvu_MOREX_6H01G205600, Horvu_MOREX_2H01G249400, Horvu_MOREX_6H01G205500, Horvu_MOREX_3H01G363800

Cell wall organisation > sporopollenin (16):
Horvu_MOREX_1H01G161900, Horvu_MOREX_1H01G267300, Horvu_MOREX_2H01G398200, Horvu_MOREX_2H01G490900, Horvu_MOREX_3H01G030400, Horvu_MOREX_4H01G431000, Horvu_MOREX_4H01G432200, Horvu_MOREX_5H01G004500, Horvu_MOREX_5H01G033900, Horvu_MOREX_5H01G387900, Horvu_MOREX_5H01G431800, Horvu_MOREX_5H01G502600, Horvu_MOREX_5H01G684400, Horvu_MOREX_7H01G310800, Horvu_MOREX_7H01G418700, Horvu_MOREX_7H01G528800

Cell wall organisation > cutin and suberin (87):
Horvu_MOREX_1H01G001300 Horvu_MOREX_1H01G001700 Horvu_MOREX_1H01G011300 Horvu_MOREX_1H01G205400 Horvu_MOREX_1H01G243600 Horvu_MOREX_1H01G251100 Horvu_MOREX_1H01G251200 Horvu_MOREX_1H01G269100 Horvu_MOREX_1H01G274700 Horvu_MOREX_1H01G302800 Horvu_MOREX_1H01G311300 Horvu_MOREX_1H01G439700 Horvu_MOREX_1H01G465200 Horvu_MOREX_1H01G470500 Horvu_MOREX_1H01G487900 Horvu_MOREX_1H01G550000 Horvu_MOREX_1H01G612600 Horvu_MOREX_2H01G110100 Horvu_MOREX_2H01G240300 Horvu_MOREX_2H01G240600 Horvu_MOREX_2H01G433200 Horvu_MOREX_2H01G530200 Horvu_MOREX_2H01G537700 Horvu_MOREX_2H01G537900 Horvu_MOREX_2H01G553700
Horvu_MOREX_2H01G587500 Horvu_MOREX_2H01G798400 Horvu_MOREX_2H01G798500 Horvu_MOREX_3H01G010400 Horvu_MOREX_3H01G016200 Horvu_MOREX_3H01G016500 Horvu_MOREX_3H01G016600 Horvu_MOREX_3H01G016700 Horvu_MOREX_3H01G016800 Horvu_MOREX_3H01G017400 Horvu_MOREX_3H01G089200 Horvu_MOREX_3H01G148000 Horvu_MOREX_3H01G234900 Horvu_MOREX_3H01G297600 Horvu_MOREX_3H01G372100 Horvu_MOREX_3H01G372300 Horvu_MOREX_3H01G451500 Horvu_MOREX_3H01G487300 Horvu_MOREX_3H01G522000 Horvu_MOREX_3H01G522100 Horvu_MOREX_3H01G607200 Horvu_MOREX_3H01G702400 Horvu_MOREX_4H01G008000 Horvu_MOREX_4H01G009100 Horvu_MOREX_4H01G522700
Horvu_MOREX_5H01G244000 Horvu_MOREX_5H01G326300 Horvu_MOREX_5H01G368900 Horvu_MOREX_5H01G394100 Horvu_MOREX_5H01G484700 Horvu_MOREX_5H01G485400 Horvu_MOREX_5H01G485700 Horvu_MOREX_5H01G485900 Horvu_MOREX_5H01G486000 Horvu_MOREX_5H01G517200 Horvu_MOREX_5H01G532000 Horvu_MOREX_5H01G570100 Horvu_MOREX_5H01G747300 Horvu_MOREX_6H01G003200 Horvu_MOREX_6H01G003600 Horvu_MOREX_6H01G086200 Horvu_MOREX_6H01G198600 Horvu_MOREX_6H01G251500 Horvu_MOREX_6H01G301200 Horvu_MOREX_6H01G339800 Horvu_MOREX_6H01G342300 Horvu_MOREX_6H01G364300 Horvu_MOREX_6H01G381500 Horvu_MOREX_6H01G570400 Horvu_MOREX_6H01G573400
Horvu_MOREX_7H01G065300 Horvu_MOREX_7H01G091800 Horvu_MOREX_7H01G102900 Horvu_MOREX_7H01G114500 Horvu_MOREX_7H01G115100 Horvu_MOREX_7H01G126200 Horvu_MOREX_7H01G329900 Horvu_MOREX_7H01G357200 Horvu_MOREX_7H01G525800 Horvu_MOREX_7H01G543800 Horvu_MOREX_7H01G602100 Horvu_MOREX_7H01G672600
